L-serine biosynthesis in Westerdykella ornata

Class: Amino-acid biosynthesis. Proteins placed by automatic annotation (unreviewed entries).

Sub-pathway: L-serine from 3-phospho-D-glycerate
Step 1 of 3: phosphoglycerate dehydrogenase (EC 1.1.1.95). Genes: EI97DRAFT_184671 (A0A6A6JV61)
  (2R)-3-phosphoglycerate + NAD(+) = 3-phosphooxypyruvate + NADH + H(+) [RHEA:12641]
Step 2 of 3: phosphoserine transaminase (EC 2.6.1.52). Genes: EI97DRAFT_131810 (A0A6A6JG96)
  O-phospho-L-serine + 2-oxoglutarate = 3-phosphooxypyruvate + L-glutamate [RHEA:14329]
  4-(phosphooxy)-L-threonine + 2-oxoglutarate = (R)-3-hydroxy-2-oxo-4-phosphooxybutanoate + L-glutamate [RHEA:16573]

Not placed at a step:
Other members. Genes: EI97DRAFT_459317 (A0A6A6JHH2)
